Pathway: Glycine, serine and threonine metabolism - Hungateiclostridiaceae bacterium KB18
KEGG pathway ruk00260
Organism: Hungateiclostridiaceae bacterium KB18 (Prokaryotes > Bacteria > Clostridia > unclassified Oscillospiraceae)
Derived from the reference map by orthology, which does not show that the pathway is active here.
Class: Metabolism > Amino acid metabolism

[Threonine biosynthesis, aspartate => homoserine => threonine (module M00018, complete in this genome)]
1) L-Aspartate => 4-Phospho-L-aspartate. ATP + L-Aspartate <=> ADP + 4-Phospho-L-aspartate (R00480, EC 2.7.2.4). Catalysed by aspartate kinase: A4V00_02630.
2) 4-Phospho-L-aspartate => L-Aspartate 4-semialdehyde. L-Aspartate 4-semialdehyde + Orthophosphate + NADP+ <=> 4-Phospho-L-aspartate + NADPH + H+ (R02291, EC 1.2.1.11). Catalysed by aspartate-semialdehyde dehydrogenase: A4V00_18015.
3) L-Aspartate 4-semialdehyde <=> L-Homoserine. L-Homoserine + NAD+ <=> L-Aspartate 4-semialdehyde + NADH + H+ (R01773, EC 1.1.1.3). Catalysed by homoserine dehydrogenase: A4V00_02640. Alternatively: L-Homoserine + NADP+ <=> L-Aspartate 4-semialdehyde + NADPH + H+ (R01775, EC 1.1.1.3). Catalysed by homoserine dehydrogenase: A4V00_02640.
4) L-Homoserine => O-Phospho-L-homoserine. ATP + L-Homoserine <=> ADP + O-Phospho-L-homoserine (R01771, EC 2.7.1.39). Catalysed by homoserine kinase: A4V00_02635.
5) O-Phospho-L-homoserine => L-Threonine. O-Phospho-L-homoserine + H2O <=> L-Threonine + Orthophosphate (R01466, EC 4.2.3.1). Catalysed by threonine synthase: A4V00_00055.

[Serine biosynthesis, glycerate-3P => serine (module M00020, partly present)]
1) 3-Phospho-D-glycerate <=> 3-Phosphonooxypyruvate. 3-Phospho-D-glycerate + NAD+ <=> 3-Phosphonooxypyruvate + NADH + H+ (R01513, EC 1.1.1.95). Catalysed by D-3-phosphoglycerate dehydrogenase / 2-oxoglutarate reductase: A4V00_14185.
2) 3-Phosphonooxypyruvate <=> O-Phospho-L-serine. O-Phospho-L-serine + 2-Oxoglutarate <=> 3-Phosphonooxypyruvate + L-Glutamate (R04173, EC 2.6.1.52). Catalysed by phosphoserine aminotransferase: A4V00_14190.
3) O-Phospho-L-serine => L-Serine. Reaction R00582. No gene is listed for this step.

[Further reactions]
  L-Aspartate 4-semialdehyde => L-2,4-Diaminobutanoate. L-Glutamate + L-Aspartate 4-semialdehyde <=> 2-Oxoglutarate + L-2,4-Diaminobutanoate (R06977, EC 2.6.1.76). Catalysed by diaminobutyrate-2-oxoglutarate transaminase: A4V00_07000.
  Glycine <=> L-Serine. 5,10-Methylenetetrahydrofolate + Glycine + H2O <=> Tetrahydrofolate + L-Serine (R00945, EC 2.1.2.1). Catalysed by glycine hydroxymethyltransferase: glyA (A4V00_04320).
  L-Serine => Pyruvate. L-Serine <=> Pyruvate + Ammonia (R00220, EC 4.3.1.17, 4.3.1.19). Catalysed by L-serine dehydratase: A4V00_09780; threonine dehydratase: A4V00_04380.
  Glycine <=> L-2-Amino-3-oxobutanoic acid. Acetyl-CoA + Glycine <=> CoA + L-2-Amino-3-oxobutanoic acid (R00371, EC 2.3.1.29). Catalysed by glycine C-acetyltransferase: A4V00_02600.
  Glycine => N,N-Dimethylglycine. 2 S-Adenosyl-L-methionine + Glycine <=> 2 S-Adenosyl-L-homocysteine + N,N-Dimethylglycine (R10060, EC 2.1.1.156). Catalysed by glycine/sarcosine N-methyltransferase: A4V00_02515.
  L-Threonine => 2-Oxobutanoate. L-Threonine <=> 2-Oxobutanoate + Ammonia (R00996, EC 4.3.1.19). Catalysed by threonine dehydratase: A4V00_04380.
  L-Threonine => L-2-Amino-3-oxobutanoic acid. L-Threonine + NAD+ <=> L-2-Amino-3-oxobutanoic acid + NADH + H+ (R01465, EC 1.1.1.103). Catalysed by threonine 3-dehydrogenase: A4V00_02595.
  L-Serine => L-Tryptophan. L-Serine + Indoleglycerol phosphate <=> L-Tryptophan + D-Glyceraldehyde 3-phosphate + H2O (R02722, EC 4.2.1.20). Catalysed by tryptophan synthase beta chain: A4V00_06185.
  D-Glycerate <=> Hydroxypyruvate. D-Glycerate + NAD+ <=> Hydroxypyruvate + NADH + H+ (R01388, EC 1.1.1.29). Catalysed by glycerate dehydrogenase: A4V00_00880.
  D-Glycerate => 2-Phospho-D-glycerate. D-Glycerate + ATP <=> 2-Phospho-D-glycerate + ADP (R08572, EC 2.7.1.165). Catalysed by glycerate 2-kinase: A4V00_00995.
  2-Phospho-D-glycerate <=> 3-Phospho-D-glycerate (R01518, EC 5.4.2.12). Catalysed by 2,3-bisphosphoglycerate-independent phosphoglycerate mutase: A4V00_04655.

[Modules complete in this genome]
  Threonine biosynthesis, aspartate => homoserine => threonine (M00018)
